One subsystem of Path2Models BMID000000142512, a genome-scale metabolic model of Cucumis sativus: 1 reaction and 8 genes.
The model assigns no subsystems; reactions are grouped by the KEGG pathway of their KEGG reaction, so a group may be only a fragment of its pathway. Arrows are two-way because the pipeline did not curate directions.

- H(+) + beta-D-glucose 6-phosphate(2-) + ADP ⇌ ATP + D-glucopyranose in the intracellular. ATP:D-glucose 6-phosphotransferase (EC 2.7.1.1, 2.7.1.2), encoded by LOC101215511 or LOC101216058 or LOC101218300 or LOC101219491 or LOC101221598 or 101224153 or 101227105 or 101231320.

Genes: LOC101215511, LOC101216058, LOC101218300, LOC101219491, LOC101221598, 101224153, 101227105, 101231320

Subsystem: Butirosin and neomycin biosynthesis